Secondary metabolism > phenolics > flavonoid biosynthesis > isoflavonoids
Carpinus fangiana, MapMan bin assignment (PLAZA 5.0)

Identifier: 9.2.2.9
Parent bin: Secondary metabolism > phenolics > flavonoid biosynthesis
Child terms with annotated genes: Secondary metabolism > phenolics > flavonoid biosynthesis > isoflavonoids > isoflavone synthase (1); Secondary metabolism > phenolics > flavonoid biosynthesis > isoflavonoids > 2-hydroxyisoflavanone dehydratase (1)

Secondary metabolism > phenolics > flavonoid biosynthesis > isoflavonoids > isoflavone synthase (1):
Cfa011432

Secondary metabolism > phenolics > flavonoid biosynthesis > isoflavonoids > 2-hydroxyisoflavanone dehydratase (1):
Cfa015614
